Carbohydrate-active enzymes of one genome, by CAZy family (locus or protein name [GenBank protein]).
Glycoside Hydrolases (GH) in 13 proteins; GlycosylTransferases (GT) in 60 proteins; Carbohydrate Esterases (CE) in 1 proteins; Carbohydrate-Binding Modules (CBM) in 6 proteins

GH13 (4): J8622_11810 [UTG91712.1]; J8622_13195 [UTG91977.1]; J8622_11815 (TreS) [UTG91713.1]; J8622_02905 [UTG93303.1]
GH23 (5): J8622_05075 [UTG93698.1]; J8622_11875 [UTG91725.1]; J8622_09585 [UTG91288.1]; J8622_01345 [UTG93003.1]; J8622_07375 [UTG94128.1]
GH57 (2): J8622_16185 [UTG92550.1]; J8622_11805 [UTG91711.1]
GH77 (1): J8622_05930 (MalQ) [UTG93856.1]
GT2 (18): J8622_01095 [UTG92956.1]; J8622_10330 (fragment) [UTG91428.1]; J8622_10280 [UTG91419.1]; J8622_03065 [UTG93330.1]; J8622_04330 [UTG94408.1]; J8622_11315 [UTG91615.1]; J8622_07470 [UTG94145.1]; J8622_03055 [UTG93328.1]; J8622_10285 [UTG91420.1]; J8622_17215 [UTG92742.1]; J8622_07215 [UTG94099.1]; J8622_09715 [UTG91314.1]; J8622_12820 [UTG91903.1]; J8622_09355 [UTG91254.1]; J8622_10915 [UTG91540.1]; J8622_10360 [UTG91434.1]; J8622_03015 [UTG93322.1]; J8622_12605 [UTG91862.1]
GT2+GT2+GT2+GT4+GT2 (1): J8622_15105 [UTG92343.1]
GT4 (15): J8622_10260 (fragment) [UTG91415.1]; J8622_07490 [UTG94149.1]; J8622_03070 [UTG93331.1]; J8622_03020 [UTG94395.1]; J8622_07485 [UTG94148.1]; J8622_09690 [UTG91309.1]; J8622_11300 (fragment) [UTG94469.1]; J8622_07495 [UTG94150.1]; J8622_10355 [UTG91433.1]; J8622_09700 [UTG91311.1]; J8622_15100 [UTG92342.1]; J8622_04985 [UTG93681.1]; J8622_10235 (fragment) [UTG91411.1]; J8622_12370 [UTG91817.1]; J8622_11310 [UTG91614.1]
GT5 (2): J8622_05130 [UTG93708.1]; J8622_16195 (GlgA) [UTG92552.1]
GT9 (5): J8622_11305 [UTG91613.1]; J8622_15115 [UTG92344.1]; J8622_11325 (WaaF) [UTG91617.1]; J8622_07510 [UTG94439.1]; J8622_11285 (WaaC) [UTG91611.1]
GT19 (1): J8622_11350 (LpxB) [UTG91622.1]
GT20 (1): J8622_11710 [UTG91692.1]
GT21 (1): J8622_03405 (HpnI) [UTG93390.1]
GT28 (1): J8622_15325 (MurG) [UTG92386.1]
GT30 (1): J8622_11340 [UTG91620.1]
GT35 (2): J8622_01690 [UTG93070.1]; J8622_10795 [UTG91520.1]
GT41 (1): J8622_13015 [UTG91942.1]
GT51 (3): J8622_00480 [UTG92836.1]; J8622_07785 [UTG94202.1]; J8622_15625 [UTG92441.1]
GT105 (1): J8622_12600 [UTG91861.1]
GT117 (1): J8622_07400 [UTG94132.1]
GT119 (2): J8622_10865 (RodA) [UTG91530.1]; J8622_15330 (FtsW) [UTG92387.1]
GT121 (1): J8622_10245 [UTG91413.1]
GTnc (2): J8622_11295 (fragment) [UTG91612.1]; J8622_03005 [UTG93320.1]
CE11 (1): J8622_03570 [UTG93422.1]
CBM48+GH13 (1): J8622_11800 (TreZ) [UTG91710.1]
CBM50 (4): J8622_15830 [UTG92481.1]; J8622_16295 [UTG92569.1]; J8622_12810 [UTG91901.1]; J8622_07275 [UTG94109.1]
CBM50+CBM50 (1): J8622_04290 [UTG93553.1]

Together, these records describe Geobacter sulfurreducens PL.